Organism: Vaccinium macrocarpon
Source: MapMan bin assignment (PLAZA 5.0)

Genes assigned to this bin (3):
- vmacro16762
- vmacro19110
- vmacro19116

MapMan bin: Cellular respiration > tricarboxylic acid cycle > succinate dehydrogenase complex > assembly > flavinylation factor (SDHAF2)
Identifier: 2.3.6.2.1
Parent bin: Cellular respiration > tricarboxylic acid cycle > succinate dehydrogenase complex > assembly
